# LOC103861339 targets (part 1 of 6)

Organism: Brassica rapa
Source: PlantRegMap

Genes with the motif in their promoter (10985):
LOC103249141, LOC103249148, LOC103249150, LOC103249152, LOC103249155, LOC103249158, LOC103249159, LOC103249162, LOC103249164, LOC103249170, LOC103827502, LOC103827503, LOC103827505, LOC103827511, LOC103827512, LOC103827515, LOC103827516, LOC103827519, LOC103827520, LOC103827527, LOC103827531, LOC103827532, LOC103827538, LOC103827545, LOC103827546,
LOC103827547, LOC103827548, LOC103827550, LOC103827553, LOC103827555, LOC103827557, LOC103827562, LOC103827568, LOC103827569, LOC103827583, LOC103827599, LOC103827600, LOC103827608, LOC103827609, LOC103827610, LOC103827611, LOC103827614, LOC103827621, LOC103827625, LOC103827626, LOC103827633, LOC103827634, LOC103827635, LOC103827636, LOC103827640,
LOC103827646, LOC103827651, LOC103827655, LOC103827657, LOC103827662, LOC103827664, LOC103827667, LOC103827672, LOC103827675, LOC103827676, LOC103827677, LOC103827682, LOC103827699, LOC103827700, LOC103827701, LOC103827714, LOC103827716, LOC103827719, LOC103827726, LOC103827728, LOC103827734, LOC103827735, LOC103827740, LOC103827742, LOC103827750,
LOC103827751, LOC103827753, LOC103827757, LOC103827762, LOC103827767, LOC103827769, LOC103827770, LOC103827771, LOC103827774, LOC103827778, LOC103827781, LOC103827783, LOC103827786, LOC103827790, LOC103827794, LOC103827798, LOC103827800, LOC103827801, LOC103827802, LOC103827803, LOC103827812, LOC103827813, LOC103827815, LOC103827816, LOC103827817,
LOC103827822, LOC103827824, LOC103827826, LOC103827833, LOC103827835, LOC103827847, LOC103827848, LOC103827852, LOC103827855, LOC103827857, LOC103827866, LOC103827871, LOC103827882, LOC103827885, LOC103827890, LOC103827900, LOC103827922, LOC103827923, LOC103827924, LOC103827929, LOC103827931, LOC103827935, LOC103827940, LOC103827946, LOC103827949,
LOC103827959, LOC103827964, LOC103827965, LOC103827970, LOC103827971, LOC103827972, LOC103827977, LOC103827978, LOC103827990, LOC103827991, LOC103827994, LOC103827996, LOC103828001, LOC103828003, LOC103828004, LOC103828008, LOC103828010, LOC103828014, LOC103828016, LOC103828019, LOC103828025, LOC103828034, LOC103828044, LOC103828046, LOC103828050,
LOC103828052, LOC103828054, LOC103828058, LOC103828060, LOC103828061, LOC103828063, LOC103828064, LOC103828073, LOC103828076, LOC103828078, LOC103828081, LOC103828082, LOC103828083, LOC103828087, LOC103828091, LOC103828093, LOC103828096, LOC103828098, LOC103828104, LOC103828105, LOC103828107, LOC103828109, LOC103828112, LOC103828119, LOC103828120,
LOC103828122, LOC103828123, LOC103828124, LOC103828137, LOC103828140, LOC103828141, LOC103828142, LOC103828144, LOC103828145, LOC103828146, LOC103828147, LOC103828148, LOC103828154, LOC103828164, LOC103828169, LOC103828173, LOC103828176, LOC103828181, LOC103828188, LOC103828191, LOC103828195, LOC103828199, LOC103828218, LOC103828219, LOC103828220,
LOC103828221, LOC103828222, LOC103828224, LOC103828227, LOC103828232, LOC103828239, LOC103828240, LOC103828249, LOC103828253, LOC103828263, LOC103828268, LOC103828277, LOC103828279, LOC103828283, LOC103828285, LOC103828287, LOC103828289, LOC103828290, LOC103828295, LOC103828301, LOC103828316, LOC103828324, LOC103828332, LOC103828334, LOC103828351,
LOC103828352, LOC103828353, LOC103828354, LOC103828357, LOC103828358, LOC103828359, LOC103828360, LOC103828361, LOC103828362, LOC103828365, LOC103828366, LOC103828371, LOC103828377, LOC103828388, LOC103828394, LOC103828396, LOC103828398, LOC103828399, LOC103828404, LOC103828409, LOC103828415, LOC103828419, LOC103828426, LOC103828427, LOC103828429,
LOC103828434, LOC103828435, LOC103828440, LOC103828450, LOC103828463, LOC103828466, LOC103828467, LOC103828468, LOC103828471, LOC103828496, LOC103828501, LOC103828505, LOC103828506, LOC103828507, LOC103828520, LOC103828522, LOC103828540, LOC103828543, LOC103828548, LOC103828553, LOC103828562, LOC103828570, LOC103828574, LOC103828577, LOC103828579,
LOC103828580, LOC103828581, LOC103828588, LOC103828590, LOC103828594, LOC103828595, LOC103828596, LOC103828605, LOC103828608, LOC103828609, LOC103828625, LOC103828626, LOC103828629, LOC103828633, LOC103828642, LOC103828655, LOC103828664, LOC103828665, LOC103828669, LOC103828671, LOC103828674, LOC103828680, LOC103828706, LOC103828712, LOC103828714,
LOC103828718, LOC103828724, LOC103828728, LOC103828729, LOC103828730, LOC103828734, LOC103828739, LOC103828742, LOC103828747, LOC103828750, LOC103828751, LOC103828753, LOC103828754, LOC103828756, LOC103828764, LOC103828776, LOC103828786, LOC103828789, LOC103828790, LOC103828794, LOC103828803, LOC103828812, LOC103828813, LOC103828817, LOC103828818,
LOC103828819, LOC103828820, LOC103828821, LOC103828822, LOC103828848, LOC103828860, LOC103828871, LOC103828874, LOC103828876, LOC103828881, LOC103828885, LOC103828889, LOC103828895, LOC103828901, LOC103828906, LOC103828915, LOC103828937, LOC103828947, LOC103828954, LOC103828955, LOC103828956, LOC103828961, LOC103828962, LOC103828966, LOC103828967,
LOC103828969, LOC103828975, LOC103828977, LOC103828994, LOC103828999, LOC103829008, LOC103829012, LOC103829013, LOC103829020, LOC103829022, LOC103829023, LOC103829024, LOC103829037, LOC103829038, LOC103829053, LOC103829063, LOC103829064, LOC103829069, LOC103829071, LOC103829075, LOC103829076, LOC103829078, LOC103829085, LOC103829087, LOC103829088,
LOC103829089, LOC103829117, LOC103829119, LOC103829121, LOC103829123, LOC103829124, LOC103829133, LOC103829134, LOC103829135, LOC103829139, LOC103829141, LOC103829144, LOC103829145, LOC103829147, LOC103829156, LOC103829159, LOC103829162, LOC103829163, LOC103829165, LOC103829169, LOC103829172, LOC103829173, LOC103829174, LOC103829177, LOC103829178,
LOC103829179, LOC103829185, LOC103829187, LOC103829189, LOC103829190, LOC103829193, LOC103829205, LOC103829207, LOC103829217, LOC103829218, LOC103829236, LOC103829244, LOC103829257, LOC103829271, LOC103829273, LOC103829275, LOC103829284, LOC103829304, LOC103829308, LOC103829311, LOC103829312, LOC103829323, LOC103829330, LOC103829337, LOC103829347,
LOC103829359, LOC103829363, LOC103829364, LOC103829366, LOC103829368, LOC103829378, LOC103829387, LOC103829388, LOC103829389, LOC103829390, LOC103829398, LOC103829402, LOC103829404, LOC103829408, LOC103829410, LOC103829413, LOC103829415, LOC103829416, LOC103829417, LOC103829427, LOC103829429, LOC103829431, LOC103829432, LOC103829433, LOC103829437,
LOC103829446, LOC103829451, LOC103829453, LOC103829455, LOC103829456, LOC103829461, LOC103829463, LOC103829466, LOC103829471, LOC103829473, LOC103829483, LOC103829503, LOC103829504, LOC103829516, LOC103829520, LOC103829523, LOC103829539, LOC103829551, LOC103829557, LOC103829564, LOC103829567, LOC103829569, LOC103829574, LOC103829576, LOC103829579,
LOC103829580, LOC103829583, LOC103829585, LOC103829592, LOC103829597, LOC103829598, LOC103829609, LOC103829615, LOC103829617, LOC103829630, LOC103829632, LOC103829633, LOC103829635, LOC103829636, LOC103829637, LOC103829639, LOC103829642, LOC103829643, LOC103829646, LOC103829648, LOC103829654, LOC103829655, LOC103829679, LOC103829680, LOC103829681,
LOC103829689, LOC103829692, LOC103829693, LOC103829700, LOC103829701, LOC103829703, LOC103829705, LOC103829712, LOC103829713, LOC103829714, LOC103829715, LOC103829724, LOC103829725, LOC103829729, LOC103829730, LOC103829732, LOC103829734, LOC103829737, LOC103829747, LOC103829748, LOC103829752, LOC103829760, LOC103829761, LOC103829763, LOC103829769,
LOC103829770, LOC103829771, LOC103829774, LOC103829778, LOC103829785, LOC103829799, LOC103829806, LOC103829807, LOC103829808, LOC103829809, LOC103829820, LOC103829830, LOC103829842, LOC103829848, LOC103829851, LOC103829854, LOC103829864, LOC103829878, LOC103829893, LOC103829903, LOC103829908, LOC103829917, LOC103829926, LOC103829936, LOC103829938,
LOC103829939, LOC103829941, LOC103829942, LOC103829943, LOC103829946, LOC103829947, LOC103829950, LOC103829953, LOC103829954, LOC103829959, LOC103829961, LOC103829962, LOC103829963, LOC103829969, LOC103829975, LOC103829988, LOC103829992, LOC103829993, LOC103829995, LOC103829997, LOC103829999, LOC103830003, LOC103830005, LOC103830008, LOC103830015,
LOC103830025, LOC103830029, LOC103830040, LOC103830050, LOC103830052, LOC103830055, LOC103830056, LOC103830062, LOC103830071, LOC103830078, LOC103830085, LOC103830086, LOC103830094, LOC103830101, LOC103830103, LOC103830105, LOC103830107, LOC103830111, LOC103830112, LOC103830118, LOC103830121, LOC103830122, LOC103830123, LOC103830125, LOC103830126,
LOC103830131, LOC103830132, LOC103830134, LOC103830135, LOC103830138, LOC103830140, LOC103830141, LOC103830143, LOC103830145, LOC103830156, LOC103830162, LOC103830163, LOC103830167, LOC103830170, LOC103830172, LOC103830177, LOC103830178, LOC103830180, LOC103830183, LOC103830191, LOC103830193, LOC103830195, LOC103830197, LOC103830198, LOC103830208,
LOC103830210, LOC103830212, LOC103830224, LOC103830227, LOC103830228, LOC103830234, LOC103830239, LOC103830241, LOC103830249, LOC103830250, LOC103830251, LOC103830252, LOC103830253, LOC103830257, LOC103830259, LOC103830261, LOC103830262, LOC103830265, LOC103830267, LOC103830268, LOC103830270, LOC103830272, LOC103830273, LOC103830278, LOC103830279,
LOC103830285, LOC103830292, LOC103830294, LOC103830298, LOC103830305, LOC103830310, LOC103830311, LOC103830313, LOC103830326, LOC103830328, LOC103830332, LOC103830333, LOC103830337, LOC103830340, LOC103830349, LOC103830350, LOC103830354, LOC103830356, LOC103830361, LOC103830363, LOC103830366, LOC103830367, LOC103830375, LOC103830378, LOC103830382,
LOC103830384, LOC103830390, LOC103830393, LOC103830396, LOC103830401, LOC103830402, LOC103830404, LOC103830405, LOC103830406, LOC103830407, LOC103830409, LOC103830410, LOC103830411, LOC103830412, LOC103830413, LOC103830415, LOC103830426, LOC103830428, LOC103830434, LOC103830435, LOC103830439, LOC103830442, LOC103830445, LOC103830447, LOC103830450,
LOC103830452, LOC103830454, LOC103830461, LOC103830463, LOC103830469, LOC103830475, LOC103830477, LOC103830478, LOC103830480, LOC103830483, LOC103830491, LOC103830492, LOC103830500, LOC103830510, LOC103830511, LOC103830513, LOC103830525, LOC103830533, LOC103830542, LOC103830543, LOC103830547, LOC103830554, LOC103830555, LOC103830556, LOC103830561,
LOC103830564, LOC103830567, LOC103830569, LOC103830578, LOC103830582, LOC103830590, LOC103830592, LOC103830594, LOC103830608, LOC103830612, LOC103830615, LOC103830616, LOC103830618, LOC103830622, LOC103830623, LOC103830630, LOC103830635, LOC103830636, LOC103830645, LOC103830646, LOC103830651, LOC103830652, LOC103830656, LOC103830659, LOC103830660,
LOC103830664, LOC103830667, LOC103830673, LOC103830674, LOC103830676, LOC103830678, LOC103830680, LOC103830682, LOC103830687, LOC103830692, LOC103830696, LOC103830707, LOC103830713, LOC103830721, LOC103830726, LOC103830730, LOC103830732, LOC103830734, LOC103830739, LOC103830740, LOC103830743, LOC103830750, LOC103830761, LOC103830762, LOC103830763,
LOC103830769, LOC103830778, LOC103830785, LOC103830789, LOC103830790, LOC103830796, LOC103830798, LOC103830810, LOC103830816, LOC103830820, LOC103830823, LOC103830824, LOC103830829, LOC103830836, LOC103830839, LOC103830842, LOC103830853, LOC103830860, LOC103830862, LOC103830864, LOC103830875, LOC103830877, LOC103830883, LOC103830885, LOC103830889,
LOC103830890, LOC103830891, LOC103830894, LOC103830895, LOC103830906, LOC103830908, LOC103830909, LOC103830919, LOC103830920, LOC103830923, LOC103830924, LOC103830925, LOC103830930, LOC103830931, LOC103830933, LOC103830934, LOC103830938, LOC103830946, LOC103830947, LOC103830949, LOC103830953, LOC103830955, LOC103830956, LOC103830957, LOC103830964,
LOC103830965, LOC103830985, LOC103830986, LOC103830987, LOC103830989, LOC103830993, LOC103831007, LOC103831014, LOC103831019, LOC103831021, LOC103831022, LOC103831030, LOC103831031, LOC103831036, LOC103831037, LOC103831038, LOC103831048, LOC103831050, LOC103831058, LOC103831060, LOC103831062, LOC103831063, LOC103831066, LOC103831075, LOC103831085,
LOC103831093, LOC103831094, LOC103831097, LOC103831098, LOC103831102, LOC103831103, LOC103831109, LOC103831110, LOC103831112, LOC103831121, LOC103831122, LOC103831125, LOC103831128, LOC103831145, LOC103831147, LOC103831151, LOC103831154, LOC103831155, LOC103831160, LOC103831163, LOC103831168, LOC103831171, LOC103831173, LOC103831175, LOC103831179,
LOC103831187, LOC103831193, LOC103831196, LOC103831199, LOC103831202, LOC103831207, LOC103831217, LOC103831218, LOC103831221, LOC103831226, LOC103831230, LOC103831235, LOC103831242, LOC103831244, LOC103831249, LOC103831250, LOC103831255, LOC103831261, LOC103831262, LOC103831263, LOC103831264, LOC103831269, LOC103831275, LOC103831279, LOC103831280,
LOC103831288, LOC103831289, LOC103831295, LOC103831298, LOC103831314, LOC103831319, LOC103831328, LOC103831330, LOC103831331, LOC103831332, LOC103831334, LOC103831338, LOC103831350, LOC103831357, LOC103831359, LOC103831360, LOC103831371, LOC103831376, LOC103831379, LOC103831382, LOC103831383, LOC103831388, LOC103831394, LOC103831403, LOC103831406,
LOC103831410, LOC103831420, LOC103831435, LOC103831443, LOC103831453, LOC103831457, LOC103831486, LOC103831492, LOC103831493, LOC103831497, LOC103831501, LOC103831502, LOC103831505, LOC103831511, LOC103831517, LOC103831519, LOC103831521, LOC103831526, LOC103831539, LOC103831545, LOC103831556, LOC103831564, LOC103831565, LOC103831572, LOC103831575,
LOC103831576, LOC103831577, LOC103831586, LOC103831590, LOC103831591, LOC103831598, LOC103831602, LOC103831605, LOC103831607, LOC103831609, LOC103831611, LOC103831627, LOC103831646, LOC103831650, LOC103831655, LOC103831657, LOC103831659, LOC103831669, LOC103831674, LOC103831676, LOC103831677, LOC103831685, LOC103831687, LOC103831693, LOC103831696,
LOC103831704, LOC103831706, LOC103831710, LOC103831711, LOC103831714, LOC103831722, LOC103831725, LOC103831750, LOC103831751, LOC103831757, LOC103831761, LOC103831762, LOC103831763, LOC103831766, LOC103831768, LOC103831772, LOC103831775, LOC103831779, LOC103831784, LOC103831785, LOC103831786, LOC103831792, LOC103831793, LOC103831794, LOC103831796,
LOC103831801, LOC103831802, LOC103831803, LOC103831805, LOC103831822, LOC103831824, LOC103831826, LOC103831827, LOC103831829, LOC103831832, LOC103831837, LOC103831842, LOC103831845, LOC103831852, LOC103831862, LOC103831864, LOC103831867, LOC103831868, LOC103831872, LOC103831875, LOC103831877, LOC103831878, LOC103831880, LOC103831887, LOC103831894,
LOC103831899, LOC103831900, LOC103831901, LOC103831902, LOC103831905, LOC103831906, LOC103831908, LOC103831909, LOC103831912, LOC103831914, LOC103831921, LOC103831923, LOC103831924, LOC103831926, LOC103831943, LOC103831944, LOC103831947, LOC103831953, LOC103831954, LOC103831957, LOC103831961, LOC103831963, LOC103831967, LOC103831969, LOC103831970,
LOC103831971, LOC103831976, LOC103831984, LOC103831988, LOC103831991, LOC103831993, LOC103831995, LOC103831997, LOC103832003, LOC103832006, LOC103832007, LOC103832013, LOC103832015, LOC103832016, LOC103832026, LOC103832052, LOC103832055, LOC103832068, LOC103832073, LOC103832075, LOC103832077, LOC103832083, LOC103832086, LOC103832088, LOC103832090,
LOC103832093, LOC103832094, LOC103832095, LOC103832097, LOC103832101, LOC103832110, LOC103832111, LOC103832116, LOC103832120, LOC103832122, LOC103832127, LOC103832129, LOC103832139, LOC103832140, LOC103832142, LOC103832147, LOC103832156, LOC103832157, LOC103832159, LOC103832160, LOC103832163, LOC103832175, LOC103832180, LOC103832181, LOC103832186,
LOC103832189, LOC103832197, LOC103832199, LOC103832201, LOC103832209, LOC103832211, LOC103832213, LOC103832218, LOC103832228, LOC103832230, LOC103832235, LOC103832236, LOC103832239, LOC103832247, LOC103832249, LOC103832255, LOC103832273, LOC103832283, LOC103832287, LOC103832288, LOC103832294, LOC103832298, LOC103832299, LOC103832300, LOC103832308,
LOC103832309, LOC103832312, LOC103832322, LOC103832334, LOC103832336, LOC103832339, LOC103832351, LOC103832353, LOC103832356, LOC103832357, LOC103832361, LOC103832363, LOC103832365, LOC103832366, LOC103832371, LOC103832379, LOC103832380, LOC103832382, LOC103832388, LOC103832393, LOC103832398, LOC103832399, LOC103832405, LOC103832409, LOC103832413,
LOC103832415, LOC103832420, LOC103832427, LOC103832428, LOC103832429, LOC103832433, LOC103832439, LOC103832441, LOC103832445, LOC103832447, LOC103832452, LOC103832455, LOC103832459, LOC103832461, LOC103832463, LOC103832465, LOC103832466, LOC103832468, LOC103832479, LOC103832487, LOC103832489, LOC103832491, LOC103832492, LOC103832493, LOC103832497,
LOC103832504, LOC103832505, LOC103832508, LOC103832509, LOC103832511, LOC103832515, LOC103832524, LOC103832527, LOC103832528, LOC103832530, LOC103832531, LOC103832540, LOC103832545, LOC103832546, LOC103832547, LOC103832556, LOC103832557, LOC103832559, LOC103832562, LOC103832565, LOC103832566, LOC103832573, LOC103832575, LOC103832581, LOC103832583,
LOC103832584, LOC103832586, LOC103832588, LOC103832590, LOC103832593, LOC103832597, LOC103832599, LOC103832600, LOC103832609, LOC103832610, LOC103832611, LOC103832613, LOC103832619, LOC103832621, LOC103832630, LOC103832634, LOC103832647, LOC103832648, LOC103832665, LOC103832673, LOC103832675, LOC103832676, LOC103832677, LOC103832678, LOC103832679,
LOC103832685, LOC103832690, LOC103832694, LOC103832704, LOC103832709, LOC103832712, LOC103832726, LOC103832729, LOC103832733, LOC103832736, LOC103832741, LOC103832749, LOC103832752, LOC103832753, LOC103832756, LOC103832757, LOC103832766, LOC103832767, LOC103832769, LOC103832774, LOC103832780, LOC103832786, LOC103832787, LOC103832788, LOC103832790,
LOC103832792, LOC103832797, LOC103832799, LOC103832801, LOC103832802, LOC103832807, LOC103832814, LOC103832815, LOC103832817, LOC103832818, LOC103832819, LOC103832820, LOC103832822, LOC103832827, LOC103832830, LOC103832831, LOC103832832, LOC103832835, LOC103832841, LOC103832845, LOC103832848, LOC103832849, LOC103832853, LOC103832859, LOC103832869,
LOC103832871, LOC103832872, LOC103832873, LOC103832876, LOC103832879, LOC103832882, LOC103832883, LOC103832887, LOC103832892, LOC103832899, LOC103832901, LOC103832903, LOC103832905, LOC103832907, LOC103832908, LOC103832910, LOC103832912, LOC103832915, LOC103832921, LOC103832922, LOC103832930, LOC103832944, LOC103832949, LOC103832952, LOC103832957,
LOC103832964, LOC103832965, LOC103832969, LOC103832972, LOC103832973, LOC103832975, LOC103832978, LOC103832988, LOC103833002, LOC103833003, LOC103833004, LOC103833006, LOC103833008, LOC103833010, LOC103833017, LOC103833020, LOC103833022, LOC103833029, LOC103833030, LOC103833031, LOC103833034, LOC103833041, LOC103833042, LOC103833043, LOC103833045,
LOC103833046, LOC103833057, LOC103833060, LOC103833061, LOC103833066, LOC103833074, LOC103833077, LOC103833079, LOC103833084, LOC103833087, LOC103833088, LOC103833089, LOC103833103, LOC103833104, LOC103833105, LOC103833109, LOC103833112, LOC103833119, LOC103833136, LOC103833139, LOC103833140, LOC103833142, LOC103833145, LOC103833147, LOC103833150,
LOC103833154, LOC103833165, LOC103833187, LOC103833189, LOC103833190, LOC103833192, LOC103833193, LOC103833201, LOC103833212, LOC103833227, LOC103833228, LOC103833229, LOC103833231, LOC103833233, LOC103833236, LOC103833250, LOC103833252, LOC103833255, LOC103833262, LOC103833264, LOC103833277, LOC103833282, LOC103833286, LOC103833288, LOC103833289,
LOC103833292, LOC103833294, LOC103833296, LOC103833308, LOC103833313, LOC103833325, LOC103833332, LOC103833335, LOC103833344, LOC103833351, LOC103833359, LOC103833360, LOC103833361, LOC103833370, LOC103833375, LOC103833386, LOC103833390, LOC103833391, LOC103833399, LOC103833401, LOC103833402, LOC103833406, LOC103833420, LOC103833426, LOC103833428,
LOC103833437, LOC103833450, LOC103833452, LOC103833453, LOC103833454, LOC103833461, LOC103833466, LOC103833467, LOC103833473, LOC103833481, LOC103833482, LOC103833490, LOC103833496, LOC103833503, LOC103833512, LOC103833516, LOC103833518, LOC103833522, LOC103833523, LOC103833525, LOC103833528, LOC103833531, LOC103833532, LOC103833536, LOC103833552,
LOC103833564, LOC103833566, LOC103833574, LOC103833577, LOC103833578, LOC103833581, LOC103833586, LOC103833600, LOC103833615, LOC103833616, LOC103833617, LOC103833619, LOC103833620, LOC103833623, LOC103833642, LOC103833645, LOC103833655, LOC103833661, LOC103833668, LOC103833674, LOC103833675, LOC103833676, LOC103833680, LOC103833682, LOC103833683,
LOC103833685, LOC103833688, LOC103833689, LOC103833690, LOC103833691, LOC103833692, LOC103833694, LOC103833695, LOC103833697, LOC103833699, LOC103833700, LOC103833701, LOC103833703, LOC103833704, LOC103833707, LOC103833709, LOC103833710, LOC103833711, LOC103833712, LOC103833718, LOC103833731, LOC103833733, LOC103833738, LOC103833741, LOC103833742,
LOC103833749, LOC103833751, LOC103833753, LOC103833754, LOC103833755, LOC103833763, LOC103833765, LOC103833770, LOC103833772, LOC103833773, LOC103833774, LOC103833794, LOC103833803, LOC103833813, LOC103833815, LOC103833830, LOC103833838, LOC103833850, LOC103833858, LOC103833861, LOC103833875, LOC103833876, LOC103833880, LOC103833887, LOC103833892,
LOC103833899, LOC103833900, LOC103833901, LOC103833905, LOC103833907, LOC103833909, LOC103833911, LOC103833915, LOC103833918, LOC103833924, LOC103833927, LOC103833930, LOC103833933, LOC103833971, LOC103833978, LOC103833979, LOC103833981, LOC103833984, LOC103833997, LOC103834004, LOC103834005, LOC103834007, LOC103834011, LOC103834014, LOC103834019,
LOC103834020, LOC103834021, LOC103834023, LOC103834027, LOC103834029, LOC103834030, LOC103834038, LOC103834042, LOC103834048, LOC103834066, LOC103834067, LOC103834069, LOC103834072, LOC103834078, LOC103834079, LOC103834080, LOC103834090, LOC103834092, LOC103834093, LOC103834098, LOC103834101, LOC103834102, LOC103834104, LOC103834108, LOC103834109,
LOC103834110, LOC103834111, LOC103834112, LOC103834125, LOC103834132, LOC103834134, LOC103834139, LOC103834145, LOC103834157, LOC103834159, LOC103834162, LOC103834170, LOC103834175, LOC103834177, LOC103834191, LOC103834192, LOC103834198, LOC103834200, LOC103834204, LOC103834206, LOC103834207, LOC103834209, LOC103834214, LOC103834223, LOC103834226,
LOC103834228, LOC103834236, LOC103834240, LOC103834246, LOC103834252, LOC103834253, LOC103834255, LOC103834259, LOC103834264, LOC103834265, LOC103834269, LOC103834270, LOC103834276, LOC103834278, LOC103834283, LOC103834284, LOC103834285, LOC103834291, LOC103834293, LOC103834294, LOC103834295, LOC103834302, LOC103834305, LOC103834307, LOC103834342,
LOC103834355, LOC103834358, LOC103834359, LOC103834361, LOC103834363, LOC103834371, LOC103834377, LOC103834383, LOC103834386, LOC103834390, LOC103834396, LOC103834398, LOC103834401, LOC103834406, LOC103834414, LOC103834424, LOC103834426, LOC103834430, LOC103834441, LOC103834443, LOC103834447, LOC103834456, LOC103834460, LOC103834465, LOC103834468,
LOC103834476, LOC103834482, LOC103834486, LOC103834487, LOC103834491, LOC103834492, LOC103834495, LOC103834502, LOC103834507, LOC103834516, LOC103834517, LOC103834519, LOC103834531, LOC103834532, LOC103834533, LOC103834543, LOC103834552, LOC103834554, LOC103834556, LOC103834563, LOC103834568, LOC103834573, LOC103834575, LOC103834587, LOC103834588,
LOC103834597, LOC103834604, LOC103834614, LOC103834616, LOC103834620, LOC103834622, LOC103834627, LOC103834628, LOC103834641, LOC103834649, LOC103834656, LOC103834657, LOC103834658, LOC103834659, LOC103834660, LOC103834664, LOC103834665, LOC103834668, LOC103834669, LOC103834675, LOC103834676, LOC103834685, LOC103834686, LOC103834688, LOC103834693,
LOC103834694, LOC103834703, LOC103834704, LOC103834708, LOC103834709, LOC103834711, LOC103834712, LOC103834715, LOC103834716, LOC103834717, LOC103834727, LOC103834736, LOC103834737, LOC103834750, LOC103834754, LOC103834757, LOC103834761, LOC103834772, LOC103834775, LOC103834776, LOC103834780, LOC103834785, LOC103834788, LOC103834790, LOC103834799,
LOC103834800, LOC103834802, LOC103834805, LOC103834813, LOC103834823, LOC103834828, LOC103834831, LOC103834832, LOC103834839, LOC103834849, LOC103834851, LOC103834854, LOC103834856, LOC103834858, LOC103834883, LOC103834890, LOC103834893, LOC103834895, LOC103834898, LOC103834906, LOC103834907, LOC103834909, LOC103834913, LOC103834915, LOC103834922,
LOC103834923, LOC103834930, LOC103834933, LOC103834940, LOC103834951, LOC103834959, LOC103834961, LOC103834968, LOC103834972, LOC103834973, LOC103834991, LOC103834997, LOC103834998, LOC103835001, LOC103835003, LOC103835006, LOC103835012, LOC103835017, LOC103835018, LOC103835025, LOC103835027, LOC103835030, LOC103835034, LOC103835037, LOC103835039,
LOC103835046, LOC103835051, LOC103835060, LOC103835066, LOC103835069, LOC103835076, LOC103835080, LOC103835085, LOC103835088, LOC103835102, LOC103835112, LOC103835115, LOC103835118, LOC103835123, LOC103835124, LOC103835125, LOC103835128, LOC103835134, LOC103835139, LOC103835141, LOC103835142, LOC103835145, LOC103835146, LOC103835150, LOC103835156,
LOC103835157, LOC103835175, LOC103835176, LOC103835177, LOC103835181, LOC103835182, LOC103835183, LOC103835184, LOC103835185, LOC103835189, LOC103835195, LOC103835198, LOC103835207, LOC103835208, LOC103835214, LOC103835216, LOC103835218, LOC103835219, LOC103835225, LOC103835228, LOC103835234, LOC103835235, LOC103835238, LOC103835240, LOC103835242,
LOC103835243, LOC103835269, LOC103835277, LOC103835279, LOC103835283, LOC103835285, LOC103835286, LOC103835288, LOC103835289, LOC103835291, LOC103835294, LOC103835302, LOC103835314, LOC103835318, LOC103835330, LOC103835331, LOC103835335, LOC103835339, LOC103835344, LOC103835349, LOC103835362, LOC103835364, LOC103835368, LOC103835372, LOC103835375,
LOC103835378, LOC103835379, LOC103835382, LOC103835383, LOC103835389, LOC103835392, LOC103835397, LOC103835398, LOC103835399, LOC103835400, LOC103835406, LOC103835409, LOC103835410, LOC103835412, LOC103835413, LOC103835420, LOC103835422, LOC103835424, LOC103835437, LOC103835439, LOC103835440, LOC103835443, LOC103835444, LOC103835445, LOC103835449
